One subsystem of Aeromonas_bestiarum_S27_bc27__testmultiplegenomes_RAST_fbamodel_SEED_model (TheMEMOLab/SalmonMicrobialGenomeAtlas_SMGA), a genome-scale metabolic model of Aeromonas bestiarum: 16 reactions and 14 genes.
The model file names no subsystems; reactions are grouped by the subsystem or pathway that their identifiers have in BiGG, VMH, KEGG or MetaCyc, so a group may be only a fragment of its pathway.

1. ATP:2-dehydro-3-deoxy-D-gluconate 6-phosphotransferase, EC 2.7.1.178, 2.7.1.45
   ATP + 2-keto-3-deoxygluconate → ADP + H+ + 2-Keto-3-deoxy-6-phosphogluconate  (cytosol_0)
   Genes: Aeromonas_bestiarum_S27_bc27__testmultiplegenomes.RAST.CDS.1711

2. 2 dehydro 3 deoxy D gluconate 6 phosphate D glyceraldehyde 3 phosphate lyase, EC 4.1.2.-, 4.1.2.14
   2-Keto-3-deoxy-6-phosphogluconate → Pyruvate + Glyceraldehyde3-phosphate  (cytosol_0)
   Genes: Aeromonas_bestiarum_S27_bc27__testmultiplegenomes.RAST.CDS.2887 or Aeromonas_bestiarum_S27_bc27__testmultiplegenomes.RAST.CDS.1710

3. sedoheptulose 7 phosphate D glyceraldehyde 3 phosphate glyceronetransferase, EC 2.2.1.2
   Glyceraldehyde3-phosphate + Sedoheptulose7-phosphate ⇌ D-fructose-6-phosphate + D-Erythrose4-phosphate  (cytosol_0)
   Genes: Aeromonas_bestiarum_S27_bc27__testmultiplegenomes.RAST.CDS.4340

4. Sedoheptulose 7 phosphate D glyceraldehyde 3 phosphate glycolaldehyde transferase, EC 2.2.1.1
   Glyceraldehyde3-phosphate + Sedoheptulose7-phosphate ⇌ ribose-5-phosphate + D-Xylulose5-phosphate  (cytosol_0)
   Genes: Aeromonas_bestiarum_S27_bc27__testmultiplegenomes.RAST.CDS.4358

5. D ribose 5 phosphate aldose ketose isomerase, EC 5.3.1.6
   ribose-5-phosphate ⇌ D-Ribulose5-phosphate  (cytosol_0)
   Genes: Aeromonas_bestiarum_S27_bc27__testmultiplegenomes.RAST.CDS.1311

6. D-Ribulose-5-phosphate 3-epimerase, EC 5.1.3.1
   D-Ribulose5-phosphate ⇌ D-Xylulose5-phosphate  (cytosol_0)
   Genes: Aeromonas_bestiarum_S27_bc27__testmultiplegenomes.RAST.CDS.4267

7. ATP D ribose 5 phosphate diphosphotransferase, EC 2.7.6.1
   ATP + ribose-5-phosphate ⇌ AMP + H+ + PRPP  (cytosol_0)
   Genes: Aeromonas_bestiarum_S27_bc27__testmultiplegenomes.RAST.CDS.4325

8. D-Ribose 1,5-phosphomutase, EC 5.4.2.2, 5.4.2.7
   ribose-5-phosphate → Ribose 1-phosphate  (cytosol_0)
   Genes: Aeromonas_bestiarum_S27_bc27__testmultiplegenomes.RAST.CDS.2449

9. 2 deoxy D ribose 5 phosphate acetaldehyde lyase D glyceraldehyde 3 phosphate forming, EC 4.1.2.4
   deoxyribose-5-phosphate ⇌ Acetaldehyde + Glyceraldehyde3-phosphate  (cytosol_0)
   Genes: Aeromonas_bestiarum_S27_bc27__testmultiplegenomes.RAST.CDS.2451

10. 6-Phospho-D-glucono-1,5-lactone lactonohydrolase, EC 3.1.1.31
   H2O + 6-phospho-D-glucono-1-5-lactone → H+ + 6-Phospho-D-gluconate  (cytosol_0)
   Genes: Aeromonas_bestiarum_S27_bc27__testmultiplegenomes.RAST.CDS.4448

11. 6 Phospho D gluconate hydro lyase2 dehydro 3 deoxy 6 phospho D gluconate forming, EC 4.2.1.12
   6-Phospho-D-gluconate → H2O + 2-Keto-3-deoxy-6-phosphogluconate  (cytosol_0)
   Genes: Aeromonas_bestiarum_S27_bc27__testmultiplegenomes.RAST.CDS.2888

12. 6-Phospho-D-gluconate hydro-lyase(2-dehydro-3-deoxy-6-phospho-D-gluconate-forming), EC 4.2.1.12
   6-Phospho-D-gluconate → H2O + 2-Dehydro-3-deoxy-D-galactonate 6-phosphate  (cytosol_0)
   Genes: Aeromonas_bestiarum_S27_bc27__testmultiplegenomes.RAST.CDS.2888

13. ATP:D-Gluconate 6-phosphotransferase, EC 2.7.1.12
   ATP + GLCN → ADP + H+ + 6-Phospho-D-gluconate  (cytosol_0)
   Genes: Aeromonas_bestiarum_S27_bc27__testmultiplegenomes.RAST.CDS.2889

14. ATP:D-ribose 5-phosphotransferase, EC 2.7.1.15
   ATP + D-Ribose → ADP + H+ + ribose-5-phosphate  (cytosol_0)
   Genes: Aeromonas_bestiarum_S27_bc27__testmultiplegenomes.RAST.CDS.792

15. 2-Deoxy-D-ribose 1-phosphate 1,5-phosphomutase, EC 5.4.2.7
   deoxyribose-1-phosphate ⇌ deoxyribose-5-phosphate  (cytosol_0)
   Genes: Aeromonas_bestiarum_S27_bc27__testmultiplegenomes.RAST.CDS.2449

16. Deoxyribokinase, EC 2.7.1.15
   ADP + H+ + deoxyribose-5-phosphate ⇌ ATP + Thyminose  (cytosol_0)
   Genes: Aeromonas_bestiarum_S27_bc27__testmultiplegenomes.RAST.CDS.792

Genes: Aeromonas_bestiarum_S27_bc27__testmultiplegenomes.RAST.CDS.2887, Aeromonas_bestiarum_S27_bc27__testmultiplegenomes.RAST.CDS.1710, Aeromonas_bestiarum_S27_bc27__testmultiplegenomes.RAST.CDS.1311, Aeromonas_bestiarum_S27_bc27__testmultiplegenomes.RAST.CDS.2888, Aeromonas_bestiarum_S27_bc27__testmultiplegenomes.RAST.CDS.1711, Aeromonas_bestiarum_S27_bc27__testmultiplegenomes.RAST.CDS.4267, Aeromonas_bestiarum_S27_bc27__testmultiplegenomes.RAST.CDS.4448, Aeromonas_bestiarum_S27_bc27__testmultiplegenomes.RAST.CDS.4340, Aeromonas_bestiarum_S27_bc27__testmultiplegenomes.RAST.CDS.4325, Aeromonas_bestiarum_S27_bc27__testmultiplegenomes.RAST.CDS.4358, Aeromonas_bestiarum_S27_bc27__testmultiplegenomes.RAST.CDS.2889, Aeromonas_bestiarum_S27_bc27__testmultiplegenomes.RAST.CDS.792, Aeromonas_bestiarum_S27_bc27__testmultiplegenomes.RAST.CDS.2449, Aeromonas_bestiarum_S27_bc27__testmultiplegenomes.RAST.CDS.2451

Subsystem: Pentose phosphate pathway